# Monobactam biosynthesis - Methylocystis heyeri
KEGG pathway mhey00261
Organism: Methylocystis heyeri (Prokaryotes > Bacteria > Alphaproteobacteria > Methylocystis)
Derived from the reference map by orthology, which does not show that the pathway is active here.
Only part of this genome's gene assignments is listed here.
Class: Metabolism > Biosynthesis of other secondary metabolites

Monobactams are beta-lactam antibiotics containing a monocyclic beta-lactam nucleus, which is structurally different from penicillin and cephalosporin core structures with another fused ring. This diagram shows biosynthesis of nocardicin A, a naturally occurring monobactam, via the pentapeptide formed by condensation of L-4-hydroxyphenylglycine (L-pHPG), L-arginine and L-serine. Other naturally occurring monobactams are also shown but the biosynthetic pathway is not yet fully characterized. Sulfazecin and other 3-aminomonobactamic acid derivatives are derived from serine or threonine, and tabtoxinine-beta-lactam is a phytotoxin. Aztreonam, a synthetic monobactam originally isolated as SQ 26,180 from Chromobacterium violaceum, is the first clinically used monobactam.

Reactions:
  L-4-Hydroxyphenylglycine + L-Arginine + L-Serine => Nocardicin G. 5 ATP + 3 L-4-Hydroxyphenylglycine + L-Arginine + L-Serine + H2O <=> 5 AMP + 5 Diphosphate + Nocardicin G + L-4-Hydroxyphenylglycyl-L-arginine (R10880). Catalysed by MbtH protein: H2LOC_013825.
  L-Aspartate => 4-Phospho-L-aspartate. ATP + L-Aspartate <=> ADP + 4-Phospho-L-aspartate (R00480, EC 2.7.2.4). Catalysed by aspartate kinase: H2LOC_018765.
  Sulfate => Adenylyl sulfate. ATP + Sulfate <=> Diphosphate + Adenylyl sulfate (R00529, EC 2.7.7.4). Catalysed by sulfate adenylyltransferase subunit 1: cysN (H2LOC_006430); sulfate adenylyltransferase subunit 2: cysD (H2LOC_006435).
  Pyruvate + L-Aspartate 4-semialdehyde => (2S,4S)-4-Hydroxy-2,3,4,5-tetrahydrodipicolinate. L-Aspartate 4-semialdehyde + Pyruvate <=> (2S,4S)-4-Hydroxy-2,3,4,5-tetrahydrodipicolinate + H2O (R10147, EC 4.3.3.7). Catalysed by 4-hydroxy-tetrahydrodipicolinate synthase: H2LOC_003320.
  (2S,4S)-4-Hydroxy-2,3,4,5-tetrahydrodipicolinate => 2,3,4,5-Tetrahydrodipicolinate. 2,3,4,5-Tetrahydrodipicolinate + NAD+ + H2O <=> (2S,4S)-4-Hydroxy-2,3,4,5-tetrahydrodipicolinate + NADH + H+ (R04198, EC 1.17.1.8). Catalysed by 4-hydroxy-tetrahydrodipicolinate reductase: H2LOC_005570.
  (2S,4S)-4-Hydroxy-2,3,4,5-tetrahydrodipicolinate => 2,3,4,5-Tetrahydrodipicolinate. 2,3,4,5-Tetrahydrodipicolinate + NADP+ + H2O <=> (2S,4S)-4-Hydroxy-2,3,4,5-tetrahydrodipicolinate + NADPH + H+ (R04199, EC 1.17.1.8). Catalysed by 4-hydroxy-tetrahydrodipicolinate reductase: H2LOC_005570.

Other genes on the map:
  H2LOC_003105: aspartate-semialdehyde dehydrogenase [K00133; EC 1.2.1.11]
